Isoleucine, leucine, valine biosynthesis in Mycobacterium marinum M

Genome GCF_000018345.1 (Actinomycetota); 10 of 11 orthologous groups present.

- IlvA, Threonine deaminase (COG1171; EC 4.3.1.19): MMAR_RS11830 (WP_012394123.1, 426 aa)
  L-threonine = 2-oxobutanoate + NH4(+)
- IlvB, Acetolactate synthase large subunit (COG0028; EC 2.2.1.6): MMAR_RS01565 (WP_012392304.1, 587 aa), MMAR_RS07455 (WP_012393351.1, 556 aa), MMAR_RS08460 (WP_012393526.1, 618 aa), MMAR_RS11620 (WP_012394082.1, 606 aa), MMAR_RS13445 (WP_012394411.1, 550 aa), MMAR_RS16360 (WP_012394937.1, 558 aa), MMAR_RS25065 (WP_012396521.1, 515 aa)
  2 pyruvate + H(+) = (2S)-2-acetolactate + CO2
- IlvH, Acetolactate synthase small subunit (COG0440; EC 2.2.1.6): MMAR_RS08465 (WP_011740020.1, 169 aa)
  2 pyruvate + H(+) = (2S)-2-acetolactate + CO2
- IlvC, Ketol-acid reductoisomerase (COG0059; EC 1.1.1.86): MMAR_RS08470 (WP_036450759.1, 333 aa)
  (1) (2R)-2,3-dihydroxy-3-methylbutanoate + NADP(+) = (2S)-2-acetolactate + NADPH + H(+). (2) (2R,3R)-2,3-dihydroxy-3-methylpentanoate + NADP(+) = (S)-2-ethyl-2-hydroxy-3-oxobutanoate + NADPH + H(+)
- IlvD, Dihydroxyacid dehydratase (COG0129; EC 4.2.1.9): MMAR_RS02135 (WP_012392410.1, 564 aa)
  (2R)-2,3-dihydroxy-3-methylbutanoate = 3-methyl-2-oxobutanoate + H2O
- LeuA, Isopropylmalate synthase (COG0119; EC 2.3.3.13): MMAR_RS07380 (WP_012393336.1, 298 aa), MMAR_RS07445 (WP_012393349.1, 344 aa), MMAR_RS25185 (WP_012396545.1, 347 aa), MMAR_RS26220 (WP_012396737.1, 606 aa)
  3-methyl-2-oxobutanoate + acetyl-CoA + H2O = (2S)-2-isopropylmalate + CoA + H(+)
- LeuC, 3-isopropylmalate dehydratase large subunit (COG0065; EC 4.2.1.33): MMAR_RS08550 (WP_012393540.1, 473 aa)
  (2R,3S)-3-isopropylmalate = (2S)-2-isopropylmalate
- LeuD, 3-isopropylmalate dehydratase small subunit (COG0066; EC 4.2.1.33): MMAR_RS08555 (WP_011740035.1, 198 aa)
  (2R,3S)-3-isopropylmalate = (2S)-2-isopropylmalate
- IlvE, Branched-chain amino acid aminotransferase (COG0115; EC 2.6.1.42): MMAR_RS16230 (WP_012394912.1, 368 aa), MMAR_RS24450 (WP_012396404.1, 296 aa)
  L-leucine + 2-oxoglutarate = 4-methyl-2-oxopentanoate + L-glutamate
- AspB, Alanine aminotransferase (COG0436; EC 2.6.1.2): MMAR_RS02995 (WP_011738880.1, 429 aa), MMAR_RS21395 (WP_012395843.1, 365 aa), MMAR_RS23450 (WP_012396218.1, 398 aa), MMAR_RS25350 (WP_085979927.1, 388 aa)
  L-alanine + 2-oxoglutarate = pyruvate + L-glutamate
Not found in this genome: TyrB (COG1448)
